One subsystem of EMBL GEMs Desulfobacterium autotrophicum HRM2, a genome-scale metabolic model of Desulfobacterium autotrophicum HRM2: 3 reactions and 2 genes.
The model file names no subsystems; reactions are grouped by the subsystem or pathway that their identifiers have in BiGG, VMH, KEGG or MetaCyc, so a group may be only a fragment of its pathway.

reaction | equation | compartment | EC | gene rule | PMID
DCMP deaminase | DCMP + H+ + H2O <=> DUMP + Ammonium | cytosol | 3.5.4.12 | WP_015904974.1 | -
Nucleoside-triphosphatase (UTP) | H2O + UTP => H+ + Phosphate + UDP | cytosol | 3.6.1.5 | WP_015906221.1 | -
Uridine kinase (ITP:Uridine) | ITP + Uridine => H+ + IDP + UMP | cytosol | 2.7.1.48 | - | -

Genes: WP_015904974.1, WP_015906221.1

Subsystem: Pyrimidine metabolism